# D-Amino acid metabolism - Corynebacterium qintianiae
KEGG pathway cqn00470
Organism: Corynebacterium qintianiae (Prokaryotes > Bacteria > Actinomycetota > Corynebacterium)
Projected from a reference pathway through KEGG orthologs, so not all of it need apply to this organism.
Class: Metabolism > Metabolism of other amino acids

Reactions:
* L-Alanine <=> D-Alanine (R00401, EC 5.1.1.1). Catalysed by alanine racemase: alr (G7Y29_01870).
* D-Alanine => D-Alanyl-D-alanine. ATP + 2 D-Alanine <=> ADP + Orthophosphate + D-Alanyl-D-alanine (R01150, EC 6.3.2.4). Catalysed by D-alanine-D-alanine ligase: G7Y29_04845.
* D-Glutamine => D-Glutamate. D-Glutamine + H2O <=> D-Glutamate + Ammonia (R01579, EC 3.5.1.2). Catalysed by glutaminase: G7Y29_00245; phosphoribosylformylglycinamidine synthase subunit PurQ / glutaminase: purQ (G7Y29_08945).
* D-Glutamate => UDP-N-acetylmuramoyl-L-alanyl-D-glutamate. ATP + UDP-N-acetylmuramoyl-L-alanine + D-Glutamate <=> ADP + Orthophosphate + UDP-N-acetylmuramoyl-L-alanyl-D-glutamate (R02783, EC 6.3.2.9). Catalysed by UDP-N-acetylmuramoylalanine--D-glutamate ligase: G7Y29_07295.
* L-Glutamate <=> D-Glutamate (R00260, EC 5.1.1.3). Catalysed by glutamate racemase: G7Y29_08630.
* LL-2,6-Diaminoheptanedioate <=> meso-2,6-Diaminoheptanedioate (R02735, EC 5.1.1.7). Catalysed by diaminopimelate epimerase: G7Y29_06365.
* meso-2,6-Diaminoheptanedioate => L-Lysine. meso-2,6-Diaminoheptanedioate <=> L-Lysine + CO2 (R00451, EC 4.1.1.20). Catalysed by diaminopimelate decarboxylase: lysA (G7Y29_04265).
